Organism: Setaria italica

Inferred computationally, by protein orthology, from the curated rice pathway; names of forms and residue numbers follow that pathway's proteins.

Steps in order, forming a cycle whose starting point here is arbitrary:

(1) oxaloacetate + acetyl-CoA + H2O => citrate + CoA-SH
OA + Ac-CoA + H2O => CIT + CoA-SH
Compartment: mitochondrial matrix
Catalyst: LOC101786364, obsolete citrate (Si)-synthase activity (EC 2.3.3.1)
Where:
  OA = oxaloacetate(2-)
  Ac-CoA = acetyl-CoA(4-)
  CIT = citrate(3-)
  CoA-SH = coenzyme A(4-)
Follows, from another pathway: pyruvate + CoA-SH + NAD+ => acetyl-CoA + CO2 + NADH + H+
Leads to: step 2

(2) citrate <=> isocitrate
CIT => ISCIT
Compartment: mitochondrial matrix
Catalyst: ACO, aconitate hydratase activity (EC 4.2.1.3)
Where:
  ISCIT = D-threo-isocitrate(3-)
  ACO = any of LOC101753164, LOC101758928
Leads to: step 3

(3) isocitrate + NAD+ => 2-oxoglutarate + CO2 + NADH + H+
ISCIT + NAD+ => 2OG + CO2 + NADH + H+
Compartment: mitochondrial matrix
Catalyst: IDH (NAD) complex, isocitrate dehydrogenase (NAD+) activity (EC 1.1.1.41)
Where:
  2OG = 2-oxoglutarate(2-)
  IDH (NAD) complex = complex of Isocitrate dehydrogenase (NAD) regulatory subunit, LOC101780948
  Isocitrate dehydrogenase (NAD) regulatory subunit = any of LOC101771779, LOC101754268
Leads to: step 4

(4) 2-oxoglutarate + coA-SH + NAD+ => succinyl-CoA + CO2 + NADH + H+
2OG + CoA-SH + NAD+ => SUCC-CoA + CO2 + NADH + H+
Compartment: mitochondrial matrix
Catalyst: OGDH complex, obsolete oxoglutarate dehydrogenase (NAD+) activity (EC 1.2.1.105)
Where:
  SUCC-CoA = succinyl-CoA(5-)
  OGDH complex = complex of LOC101761972, LOC101780606, LPDE3-1 (LOC_OS01G22520.1) (LOC101760312)
Leads to: step 5

(5) succinyl-CoA + ADP + orthophosphate => succinate + ATP + CoA-SH
SUCC-CoA + ADP + Pi => SUCCA + ATP + CoA-SH
Compartment: mitochondrial matrix
Catalyst: SCS dimer, succinate-CoA ligase (ADP-forming) activity (EC 6.2.1.5)
Where:
  SUCCA = succinate(2-)
  SCS dimer = complex of LOC101759813, LOC101772328
Leads to: step 6

(6) succinate + ubiquinone => fumarate + ubiquinol
SUCCA [mitochondrial matrix] + CoQ [mitochondrial inner membrane] => FUMA [mitochondrial matrix] + QH2 [mitochondrial inner membrane]
Catalyst: SDH complex [mitochondrial inner membrane], succinate dehydrogenase (quinone) activity (EC 1.3.5.1)
Where:
  CoQ = coenzyme Q10
  FUMA = fumarate(2-)
  QH2 = ubiquinol
  SDH complex = complex of LOC101772737, SDH2 subunits, Homologues of SDH3-1 (LOC_OS02G02940.1), Ghost homologue of SDH4 (LOC_Os01g70980)
  SDH2 subunits = any of LOC101774368, SETIT_032812mg
  Homologues of SDH3-1 (LOC_OS02G02940.1) = any of SETIT_011303mg, LOC101764948
Leads to: step 7

(7) fumarate + H2O <=> malate
FUMA + H2O => MAL
Compartment: mitochondrial matrix
Catalyst: LOC101784576, fumarate hydratase activity (EC 4.2.1.2)
Where:
  MAL = (S)-malate(2-)
Leads to: step 8, step 9

(8) malate + NAD+ <=> oxaloacetate + NADH + H+
MAL + NAD+ => OA + NADH + H+
Compartment: mitochondrial matrix
Catalyst: MDH, L-malate dehydrogenase (NAD+) activity (EC 1.1.1.37)
Where:
  MDH = any of LOC101760979, LOC101779301
Leads to: step 1

(9) MAL [mitochondrial matrix]->PYR [mitochondrial matrix]
MAL + NAD+ => PYR + NADH + H+ + CO2
Compartment: mitochondrial matrix
Catalyst: Malate dehydrogenase (decarboxylating), malate dehydrogenase (decarboxylating) (NAD+) activity (EC 1.1.1.39)
Where:
  PYR = pyruvate
  Malate dehydrogenase (decarboxylating) = any of LOC101758088, LOC101754809

Members (21): LOC101753164, LOC101754268, LOC101754809, LOC101758088, LOC101758928, LOC101759813, LOC101760312, LOC101760979, LOC101761972, LOC101764948, LOC101771779, LOC101772328, LOC101772737, LOC101774368, LOC101779301, LOC101780606, LOC101780948, LOC101784576, LOC101786364, SETIT_011303mg, SETIT_032812mg

Pathway: TCA cycle (plant)
Plant Reactome R-SIT-1119533; GO: tricarboxylic acid cycle (GO:0006099)

Parent pathway: Generation of precursor metabolites and energy